Organism: Leptospira tipperaryensis. Proteins placed by automatic annotation (unreviewed entries).

Sub-pathway: (R)-pantoate from 3-methyl-2-oxobutanoate
Step 1 of 2: 3-methyl-2-oxobutanoate hydroxymethyltransferase (EC 2.1.2.11). Genes: panB (A0128_01810, A0A1D7UT32)
  (6R)-5,10-methylene-5,6,7,8-tetrahydrofolate + 3-methyl-2-oxobutanoate + H2O = 2-dehydropantoate + (6S)-5,6,7,8-tetrahydrofolate [RHEA:11824]
Step 2 of 2: 2-dehydropantoate 2-reductase (EC 1.1.1.169). Genes: A0128_09435 (A0A1D7UWU5)
  (R)-pantoate + NADP(+) = 2-dehydropantoate + NADPH + H(+) [RHEA:16233]

Sub-pathway: beta-alanine from L-aspartate
Step 1 of 1: aspartate 1-decarboxylase (EC 4.1.1.11). Genes: panD (A0128_07880, A0A1D7UVY6)
  L-aspartate + H(+) = beta-alanine + CO2 [RHEA:19497]

Sub-pathway: (R)-pantothenate from (R)-pantoate and beta-alanine
Step 1 of 1: pantoate--beta-alanine ligase (AMP-forming) (EC 6.3.2.1). Genes: panC (A0128_11205, A0A1D7UXQ0)
  (R)-pantoate + beta-alanine + ATP = (R)-pantothenate + AMP + diphosphate + H(+) [RHEA:10912]

Pathway: (R)-pantothenate biosynthesis (cofactor biosynthesis) in Leptospira tipperaryensis.
